A KEGG organism pathway
Organism: Kocuria palustris (Prokaryotes > Bacteria > Actinomycetota > Kocuria)
Derived from the reference map by orthology, which does not show that the pathway is active here.

[Reactions]
  UDP-glucose => UDP-glucuronate. UDP-glucose + H2O + 2 NAD+ <=> UDP-glucuronate + 2 NADH + 2 H+ (R00286, EC 1.1.1.22). Catalysed by UDPglucose 6-dehydrogenase: KPaMU14_04505.
  D-Glucuronolactone <=> D-Glucarate. D-Glucuronolactone + NAD+ + 2 H2O <=> D-Glucarate + NADH + H+ (R02957, EC 1.2.1.3). Catalysed by aldehyde dehydrogenase (NAD+): KPaMU14_05335, KPaMU14_05395.
  2,5-Dioxopentanoate <=> 2-Oxoglutarate. 2,5-Dioxopentanoate + NADP+ + H2O <=> 2-Oxoglutarate + NADPH + H+ (R00264, EC 1.2.1.3). Catalysed by aldehyde dehydrogenase (NAD+): KPaMU14_05335, KPaMU14_05395.

This pathway is Ascorbate and aldarate metabolism - Kocuria palustris.
KEGG pathway kpl00053
Class: Metabolism > Carbohydrate metabolism
